CTP biosynthesis via de novo pathway in Tilletiaria anomala UBC 951

Class: Pyrimidine metabolism. Proteins placed by automatic annotation (unreviewed entries).

Sub-pathway: CTP from UDP
Step 2 of 2: CTP synthase (glutamine hydrolyzing) (EC 6.3.4.2). Genes: K437DRAFT_252085 (A0A066V9Q8)
  UTP + L-glutamine + ATP + H2O = CTP + L-glutamate + ADP + phosphate + 2 H(+) [RHEA:26426]
